A KEGG organism pathway
Organism: Marvinbryantia formatexigens (Prokaryotes > Bacteria > Clostridia > Marvinbryantia)
The steps and any description are KEGG's general ones. This genome's genes are matched to them by orthology.
Only part of this genome's gene assignments is listed here.

[Genes]
ligA (NQ534_20350): NAD-dependent DNA ligase LigA [K01972; EC 6.5.1.2]
polA (NQ534_18805): DNA polymerase I [K02335; EC 2.7.7.7]
pcrA (NQ534_02345): DNA helicase PcrA [K03657; EC 5.6.2.4]
uvrA (NQ534_03660): excinuclease ABC subunit A [K03701]
uvrB (NQ534_03665): excinuclease ABC subunit B [K03702]
uvrC (NQ534_15670): excinuclease ABC subunit C [K03703]
mfd (NQ534_14700): transcription-repair coupling factor [K03723; EC 5.6.2.4]

The pathway described above: Nucleotide excision repair - Marvinbryantia formatexigens
KEGG pathway mfor03420
Class: Genetic Information Processing > Replication and repair
